A KEGG organism pathway
Organism: Laceyella sacchari (Prokaryotes > Bacteria > Bacilli > Laceyella)
Genes are placed on KEGG's reference pathway by orthology. The organism may not use every step.

[Genes]
- mutS (C1X05_09455): DNA mismatch repair protein MutS [K03555]
- C1X05_16405: hypothetical protein [K07456]
- C1X05_05200: endonuclease MutS2 [K07456]
- C1X05_09450: DNA mismatch repair endonuclease MutL [K03572]
- C1X05_04405: helicase [K03657; EC 5.6.2.4]
- C1X05_07315: hypothetical protein [K03657; EC 5.6.2.4]
- pcrA (C1X05_14040): DNA helicase PcrA [K03657; EC 5.6.2.4]
- C1X05_14415: DNA helicase UvrD [K03657; EC 5.6.2.4]
- C1X05_06620: exodeoxyribonuclease VII large subunit [K03601; EC 3.1.11.6]
- xseB (C1X05_06625): exodeoxyribonuclease VII small subunit [K03602; EC 3.1.11.6]
- recJ (C1X05_06270): single-stranded-DNA-specific exonuclease RecJ [K07462; EC 3.1.-.-]
- C1X05_16570: single-stranded DNA-binding protein [K03111]
- C1X05_04830: DNA polymerase III subunit alpha [K02337; EC 2.7.7.7]
- polC (C1X05_03330): PolC-type DNA polymerase III [K03763; EC 2.7.7.7]
- C1X05_00010: DNA polymerase III subunit beta [K02338; EC 2.7.7.7]
- C1X05_00605: DNA polymerase III subunit gamma/tau [K02343; EC 2.7.7.7]
- C1X05_12195: DNA polymerase III subunit delta [K02340; EC 2.7.7.7]
- holB (C1X05_13055): DNA polymerase III subunit delta' [K02341; EC 2.7.7.7]
- C1X05_14035: DNA ligase (NAD(+)) LigA [K01972; EC 6.5.1.2]

This pathway is Mismatch repair - Laceyella sacchari.
KEGG pathway lfb03430
Class: Genetic Information Processing > Replication and repair
